Pathway: DNA replication - Phanerochaete carnosa
KEGG pathway pco03030
Organism: Phanerochaete carnosa (Eukaryotes > Fungi > Basidiomycetes > Agaricomycetes)
Projected from a reference pathway through KEGG orthologs, so not all of it need apply to this organism.
Class: Genetic Information Processing > Replication and repair

## Genes
PHACADRAFT_255854: hypothetical protein [K07466]
PHACADRAFT_253458: hypothetical protein [K04802]
PHACADRAFT_147492: hypothetical protein [K10742; EC 5.6.2.3, 3.1.-.-]
PHACADRAFT_88937: hypothetical protein [K04799; EC 3.1.-.-]
PHACADRAFT_102664: hypothetical protein [K04799; EC 3.1.-.-]
PHACADRAFT_204217: hypothetical protein [K10747; EC 6.5.1.1, 6.5.1.6, 6.5.1.7]
PHACADRAFT_213841: hypothetical protein [K02320; EC 2.7.7.7]
PHACADRAFT_166969: hypothetical protein [K02321]
PHACADRAFT_91098: hypothetical protein [K02684; EC 2.7.7.102]
PHACADRAFT_173695: hypothetical protein [K02685]
PHACADRAFT_104509: hypothetical protein [K02327; EC 2.7.7.7]
PHACADRAFT_173871: hypothetical protein [K02328]
PHACADRAFT_264153: hypothetical protein [K03505]
PHACADRAFT_99155: hypothetical protein [K02324; EC 2.7.7.7]
PHACADRAFT_181204: hypothetical protein [K02325; EC 2.7.7.7]
PHACADRAFT_262974: hypothetical protein [K02326; EC 2.7.7.7]
PHACADRAFT_97745: hypothetical protein [K02540; EC 5.6.2.3]
PHACADRAFT_133584: hypothetical protein [K02541; EC 5.6.2.3]
PHACADRAFT_118591: hypothetical protein [K02212; EC 5.6.2.3]
PHACADRAFT_133641: hypothetical protein [K02209; EC 5.6.2.3]
PHACADRAFT_113769: hypothetical protein [K02542; EC 5.6.2.3]
PHACADRAFT_143392: hypothetical protein [K02210; EC 5.6.2.3]
PHACADRAFT_173451: hypothetical protein [K10739]
PHACADRAFT_28352: hypothetical protein [K10740]
PHACADRAFT_246128: hypothetical protein [K10740]
PHACADRAFT_157248: hypothetical protein [K10754]
PHACADRAFT_111883: hypothetical protein [K10755]
PHACADRAFT_144345: hypothetical protein [K10755]
PHACADRAFT_152803: hypothetical protein [K10756]
PHACADRAFT_171504: hypothetical protein [K10756]
PHACADRAFT_182662: hypothetical protein [K10743; EC 3.1.26.4]
PHACADRAFT_123606: hypothetical protein [K10744]
